Two-component system - Methylophaga pinxianii
KEGG pathway mpin02020
Organism: Methylophaga pinxianii (Prokaryotes > Bacteria > other Gammaproteobacteria > Methylophaga)
Projected from a reference pathway through KEGG orthologs, so not all of it need apply to this organism.
Class: Environmental Information Processing > Signal transduction

Interactions and regulation (reference wiring, genes placed by orthology)
  Key: -> activation, -| inhibition, => induced expression, =| repressed expression, --- binding, -+- dissociation, ..> indirect effect, -/- lost interaction, ... state change.
  Orthophosphate is linked to phoR (relation type not given)
  phoR -> phoB (phosphorylation)
  Magnesium cation is linked to LGT42_008985 [phoQ] (relation type not given)
  LGT42_008985 [phoQ] -> LGT42_008980 [phoP] (phosphorylation)
  Polymyxin B is linked to LGT42_008985 [phoQ] (relation type not given)
  Copper is linked to LGT42_014760 [cusS]/LGT42_015280 [cusS] (relation type not given)
  LGT42_014760 [cusS]/LGT42_015280 [cusS] -> LGT42_014755 [cusR]/LGT42_015275 [cusR] (phosphorylation)
  LGT42_014755 [cusR]/LGT42_015275 [cusR] => LGT42_015235 [cusC]; LGT42_015220 [cusF]; LGT42_015205 [cusB]/LGT42_015230 [cusB]; LGT42_015225 [cusA]
  L-Noradrenaline/L-Adrenaline -> LGT42_007625 [qseC]/LGT42_015325 [qseC]
  LGT42_007625 [qseC]/LGT42_015325 [qseC] -> LGT42_007620 [qseB]/LGT42_015330 [qseB] (phosphorylation)
  LGT42_007620 [qseB]/LGT42_015330 [qseB] => LGT42_014010 [fliC]/LGT42_014015 [fliC]; LGT42_005285 [fliA]; pomA/LGT42_005260 [motA]
  glnD -> LGT42_011710 [glnB]
  LGT42_011710 [glnB] -> LGT42_011990 [glnL]
  LGT42_011990 [glnL] -> ntrC (phosphorylation)
  ntrC => glnT/glnA/LGT42_000660 [glnA]
  Nitrogen is linked to LGT42_011990 [glnL] and LGT42_001630 [ntrY] (relation type not given)
  LGT42_001630 [ntrY] -> LGT42_001625 [ntrX] (phosphorylation)
  LGT42_011675 [pilS] -> the complex of LGT42_011670 [pilR] + LGT42_003215 [rpoN] (phosphorylation)
  the complex of LGT42_011670 [pilR] + LGT42_003215 [rpoN] => LGT42_007685 [pilA]
  L-Noradrenaline/L-Adrenaline is linked to LGT42_007625 [qseC]/LGT42_015325 [qseC] (relation type not given)
  the complex of LGT42_002875 [chpA] + LGT42_002885 [pilI] -> pilG; pilH (phosphorylation)
  the complex of LGT42_005270 [cheA]/LGT42_013930 [cheA] + LGT42_000945 [aer] group (LGT42_000945 [aer], LGT42_001760 [mcp], LGT42_003365 [mcp], LGT42_006520 [mcp], LGT42_006525 [mcp], LGT42_009345 [mcp], LGT42_009620 [mcp], LGT42_013905 [mcp]) + LGT42_005240 [cheW]/LGT42_005245 [cheW] -> cheY/LGT42_001290 [cheY]/LGT42_013935 [cheY]; LGT42_005265 [cheB]; LGT42_004155 [cheV]/LGT42_006775 [cheV] (phosphorylation)
  LGT42_005265 [cheB] -| LGT42_000945 [aer] group (demethylation)
  LGT42_014175 [cheR] -> LGT42_000945 [aer] group (methylation)
  Fe-enterobactin is linked to LGT42_011620 [pfeS] (relation type not given)
  LGT42_011620 [pfeS] -> LGT42_011625 [pfeR] (phosphorylation)
  LGT42_013985 [flrA] => LGT42_013980 [flrB]
  LGT42_013980 [flrB] -> LGT42_013975 [flrC] (phosphorylation)
  LGT42_003215 [rpoN] => LGT42_013980 [flrB]
  cis-11-Methyl-2-dodecenoic acid/12-Methyltetradecanoic acid is linked to LGT42_004200 [rpfC] (relation type not given)
  LGT42_004200 [rpfC] -> LGT42_004205 [rpfG] (phosphorylation)
  LGT42_004200 [rpfC] -+- LGT42_004195 [rpfF]
  LGT42_004205 [rpfG] ..> LGT42_003215 [rpoN]
  flgM -| LGT42_005285 [fliA]

Genes
  phoR (LGT42_002220): phosphate regulon sensor histidine kinase PhoR [K07636; EC 2.7.13.3]
  phoB (LGT42_002215): phosphate regulon transcriptional regulator PhoB [K07657]
  LGT42_002225: PstS family phosphate ABC transporter substrate-binding protein [K02040]
  pstS (LGT42_002635): phosphate ABC transporter substrate-binding protein PstS [K02040]
  pstS (LGT42_011180): phosphate ABC transporter substrate-binding protein PstS [K02040]
  LGT42_008985: ATP-binding protein [K07637; EC 2.7.13.3]
  LGT42_008980: response regulator transcription factor [K07660]
  LGT42_001865: DegQ family serine endoprotease [K04771; EC 3.4.21.107]
  LGT42_011630: DegQ family serine endoprotease [K04771; EC 3.4.21.107]
  LGT42_014760: heavy metal sensor histidine kinase [K07644; EC 2.7.13.3]
  LGT42_015280: heavy metal sensor histidine kinase [K07644; EC 2.7.13.3]
  LGT42_014755: heavy metal response regulator transcription factor [K07665]
  LGT42_015275: heavy metal response regulator transcription factor [K07665]
  LGT42_015235: TolC family protein [K07796]
  LGT42_015220: copper-binding protein [K07810]
  LGT42_015205: efflux RND transporter periplasmic adaptor subunit [K07798]
  LGT42_015230: efflux RND transporter periplasmic adaptor subunit [K07798]
  LGT42_015225: efflux RND transporter permease subunit [K07787]
  msrP (LGT42_008230): protein-methionine-sulfoxide reductase catalytic subunit MsrP [K07147; EC 1.8.-.-]
  LGT42_008235: sulfoxide reductase heme-binding subunit YedZ [K17247]
  LGT42_007625: ATP-binding protein [K07645; EC 2.7.13.3]
  LGT42_015325: ATP-binding protein [K07645; EC 2.7.13.3]
  LGT42_007620: response regulator [K07666]
  LGT42_015330: response regulator transcription factor [K07666]
  LGT42_014010: flagellin FliC [K02406]
  LGT42_014015: flagellin FliC [K02406]
  LGT42_005285: RNA polymerase sigma factor FliA [K02405]
  LGT42_005260: flagellar motor protein [K02556]
  pomA (LGT42_007385): flagellar motor protein PomA [K02556]
  LGT42_009430: response regulator transcription factor [K07667]
  dnaA (LGT42_002045): chromosomal replication initiator protein DnaA [K02313]
  LGT42_011620: sensor histidine kinase [K19609; EC 2.7.13.3]
  LGT42_011625: response regulator transcription factor [K19610]
  LGT42_002845: triphosphoribosyl-dephospho-CoA synthase [K05966; EC 2.4.2.52]
  LGT42_009590: NAD-dependent malic enzyme [K00027; EC 1.1.1.38]
  LGT42_007875: response regulator [K07684]
  narL (LGT42_011220): two-component system response regulator NarL [K07684]
  LGT42_004355: ATP-binding protein [K07675; EC 2.7.13.3]
  LGT42_010415: histidine kinase [K07675; EC 2.7.13.3]
  LGT42_000425: response regulator transcription factor [K07689]
  LGT42_004260: response regulator [K07689]
  LGT42_004270: response regulator transcription factor [K07689]
  LGT42_004360: response regulator transcription factor [K07689]
  LGT42_007845: response regulator transcription factor [K07689]
  LGT42_010410: response regulator transcription factor [K07689]
  LGT42_010600: response regulator transcription factor [K07689]
  LGT42_002460: carbon storage regulator [K03563]
  csrA (LGT42_009920): carbon storage regulator CsrA [K03563]
  LGT42_015560: carbon storage regulator [K03563]
  LGT42_013075: transporter substrate-binding domain-containing protein [K07679; EC 2.7.13.3]
  LGT42_000890: Flp family type IVb pilin [K02651]
  cpaB (LGT42_000875): Flp pilus assembly protein CpaB [K02279]
  LGT42_000860: hypothetical protein [K02282]
  LGT42_000850: type II secretion system F family protein [K12510]
  LGT42_000845: type II secretion system F family protein [K12511]
  LGT42_000840: hypothetical protein [K27079]
  LGT42_000830: pilus assembly protein TadG-related protein [K27080]
  glnD (LGT42_012780): [protein-PII] uridylyltransferase [K00990; EC 2.7.7.59]
  LGT42_011710: P-II family nitrogen regulator [K04751]
  LGT42_011990: ATP-binding protein [K07708; EC 2.7.13.3]
  ntrC (LGT42_011985): nitrogen regulation protein NR(I) [K07712]
  LGT42_000660: glutamine synthetase III [K01915; EC 6.3.1.2]
  glnT (LGT42_011270): type III glutamate--ammonia ligase [K01915; EC 6.3.1.2]
  glnA (LGT42_012000): glutamate--ammonia ligase [K01915; EC 6.3.1.2]
  LGT42_001630: ATP-binding protein [K13598; EC 2.7.13.3]
  LGT42_001625: sigma-54 dependent transcriptional regulator [K13599]
  LGT42_011675: ATP-binding protein [K02668; EC 2.7.13.3]
  LGT42_011670: sigma-54 dependent transcriptional regulator [K02667]
  LGT42_003215: RNA polymerase factor sigma-54 [K03092]
  LGT42_007685: prepilin-type N-terminal cleavage/methylation domain-containing protein [K02650]
  LGT42_002580: cytochrome b/b6 domain-containing protein [K03620]
  LGT42_014175: protein-glutamate O-methyltransferase CheR [K00575; EC 2.1.1.80]
  LGT42_001760: transporter substrate-binding domain-containing protein [K03406]
  LGT42_003365: methyl-accepting chemotaxis protein [K03406]
  LGT42_006520: methyl-accepting chemotaxis protein [K03406]
  LGT42_006525: methyl-accepting chemotaxis protein [K03406]
  LGT42_009345: PAS domain-containing methyl-accepting chemotaxis protein [K03406]
  LGT42_009620: methyl-accepting chemotaxis protein [K03406]
  LGT42_013905: methyl-accepting chemotaxis protein [K03406]
  LGT42_000945: methyl-accepting chemotaxis protein [K03776]
  LGT42_005240: chemotaxis protein CheW [K03408]
  LGT42_005245: chemotaxis protein CheW [K03408]
  LGT42_005270: chemotaxis protein CheA [K03407; EC 2.7.13.3]
  LGT42_013930: ATP-binding protein [K03407; EC 2.7.13.3]
  LGT42_001290: response regulator [K03413]
  cheY (LGT42_005280): chemotaxis response regulator CheY [K03413]
  LGT42_013935: response regulator [K03413]
  LGT42_005265: chemotaxis response regulator protein-glutamate methylesterase [K03412; EC 3.1.1.61, 3.5.1.44]
  LGT42_004155: chemotaxis protein CheV [K03415]
  LGT42_006775: chemotaxis protein [K03415]
  LGT42_002885: chemotaxis protein CheW [K02659]
  LGT42_002875: Hpt domain-containing protein [K06596]
  pilG (LGT42_002895): twitching motility response regulator PilG [K02657]
  pilH (LGT42_002890): twitching motility response regulator PilH [K02658]
  LGT42_002870: chemotaxis protein CheW [K06598]
  LGT42_005390: TRAP transporter substrate-binding protein [K11688]
  LGT42_005840: TRAP transporter small permease subunit [K11689]
  LGT42_005835: TRAP transporter large permease subunit [K11690]
  LGT42_013985: sigma-54 dependent transcriptional regulator [K10941]
  LGT42_013980: ATP-binding protein [K10942; EC 2.7.13.3]
  LGT42_013975: sigma-54 dependent transcriptional regulator [K10943]
  LGT42_004200: ATP-binding protein [K10715; EC 2.7.13.3]
  LGT42_004205: response regulator [K13815]
  crp (LGT42_009870): cAMP-activated global transcriptional regulator CRP [K10914]
  LGT42_004195: crotonase/enoyl-CoA hydratase family protein [K13816]
  petA (LGT42_014475): ubiquinol-cytochrome c reductase iron-sulfur subunit [K00411; EC 7.1.1.8]
  LGT42_014480: cytochrome b N-terminal domain-containing protein [K00412]
  LGT42_014485: cytochrome c1 [K00413]
  ccoN (LGT42_008800): cytochrome-c oxidase, cbb3-type subunit I [K00404; EC 7.1.1.9]
  ccoN (LGT42_010110): cytochrome-c oxidase, cbb3-type subunit I [K00404; EC 7.1.1.9]
  ccoN (LGT42_011800): cytochrome-c oxidase, cbb3-type subunit I [K00404; EC 7.1.1.9]
  ccoO (LGT42_011795): cytochrome-c oxidase, cbb3-type subunit II [K00405]
  ccoP (LGT42_011785): cytochrome-c oxidase, cbb3-type subunit III [K00406]
  LGT42_009210: cytochrome ubiquinol oxidase subunit I [K00425; EC 7.1.1.7]
  cydB (LGT42_009205): cytochrome d ubiquinol oxidase subunit II [K00426; EC 7.1.1.7]
  LGT42_004325: TolC family outer membrane protein [K12340]
  LGT42_006495: low molecular weight phosphotyrosine protein phosphatase [K25307; EC 3.1.3.48]
  LGT42_001965: sigma-70 family RNA polymerase sigma factor [K23514]
  LGT42_006390: sigma-70 family RNA polymerase sigma factor [K23514]
  LGT42_010045: sigma-70 family RNA polymerase sigma factor [K23514]
  LGT42_001940: FecR domain-containing protein [K07165]
  LGT42_010040: FecR domain-containing protein [K07165]
  flgM (LGT42_004165): flagellar biosynthesis anti-sigma factor FlgM [K02398]
